Glycolysis in Caenorhabditis elegans

Class: Carbohydrate degradation. Proteins placed by automatic annotation (unreviewed entries).

Sub-pathway: D-glyceraldehyde 3-phosphate and glycerone phosphate from D-glucose
Step 1 of 4: hexokinase (EC 2.7.1.1); glucokinase (EC 2.7.1.2). Genes: hxk-3 (CELE_Y77E11A.1, Q9N4A5)
  D-glucose + ATP = D-glucose 6-phosphate + ADP + H(+) [RHEA:17825]
  a D-hexose + ATP = a D-hexose 6-phosphate + ADP + H(+) [RHEA:22740]
Step 1 of 4: hexokinase (EC 2.7.1.1); glucokinase (EC 2.7.1.2). Genes: hxk-2 (CELE_H25P06.1, Q9XU15)
  D-glucose + ATP = D-glucose 6-phosphate + ADP + H(+) [RHEA:17825]
  a D-hexose + ATP = a D-hexose 6-phosphate + ADP + H(+) [RHEA:22740]
  D-fructose + ATP = D-fructose 6-phosphate + ADP + H(+) [RHEA:16125]
Step 1 of 4: hexokinase (EC 2.7.1.1); glucokinase (EC 2.7.1.2); mannokinase (EC 2.7.1.7). Genes: hxk-1 (CELE_F14B4.2, Q19440)
  D-glucose + ATP = D-glucose 6-phosphate + ADP + H(+) [RHEA:17825]
  a D-hexose + ATP = a D-hexose 6-phosphate + ADP + H(+) [RHEA:22740]
  D-fructose + ATP = D-fructose 6-phosphate + ADP + H(+) [RHEA:16125]
  D-mannose + ATP = D-mannose 6-phosphate + ADP + H(+) [RHEA:11028]
Step 2 of 4: glucose-6-phosphate isomerase (EC 5.3.1.9). Genes: gpi-1 (CELE_Y87G2A.8, Q7K707)
  alpha-D-glucose 6-phosphate = beta-D-fructose 6-phosphate [RHEA:11816]

Sub-pathway: pyruvate from D-glyceraldehyde 3-phosphate
Step 5 of 5: pyruvate kinase (EC 2.7.1.40). Genes: pyk-1 (CELE_F25H5.3, B7WNA0), pyk-2 (CELE_ZK593.1, D3YT36)
  pyruvate + ATP = phosphoenolpyruvate + ADP + H(+) [RHEA:18157]
